DUMP biosynthesis in Corynebacterium camporealensis

Class: Pyrimidine metabolism. Proteins placed by automatic annotation (unreviewed entries).

Sub-pathway: dUMP from dCTP
Step 1 of 1: dCTP deaminase (dUMP-forming) (EC 3.5.4.30). Genes: dcd (UL81_10550, A0A0F6TBN1)
  dCTP + 2 H2O = dUMP + NH4(+) + diphosphate [RHEA:19205]

Sub-pathway: dUMP from dCTP (dUTP route)
Step 2 of 2: dUTP diphosphatase (EC 3.6.1.23). Genes: dut (UL81_06805, A0A0F6QWA6)
  dUTP + H2O = dUMP + diphosphate + H(+) [RHEA:10248]
